# Valine, leucine and isoleucine biosynthesis - Suttonella sp. R2A3
KEGG pathway sutr00290
Organism: Suttonella sp. R2A3 (Prokaryotes > Bacteria > other Gammaproteobacteria > Suttonella)
The steps and any description are KEGG's general ones. This genome's genes are matched to them by orthology.
Class: Metabolism > Amino acid metabolism

Valine/isoleucine biosynthesis, pyruvate => valine / 2-oxobutanoate => isoleucine (module M00019, complete in this genome):
Step 1: Pyruvate => (S)-2-Acetolactate. (S)-2-Acetolactate + CO2 <=> 2 Pyruvate (R00226, EC 2.2.1.6). Catalysed by acetolactate synthase I/II/III large subunit: ilvB (L0B52_08810); acetolactate synthase I/III small subunit: ilvN (L0B52_08815).
Step 2: (S)-2-Acetolactate <=> 3-Hydroxy-3-methyl-2-oxobutanoic acid (R05071, EC 1.1.1.86). Catalysed by ketol-acid reductoisomerase: ilvC (L0B52_08820).
Step 3: 3-Hydroxy-3-methyl-2-oxobutanoic acid <=> (R)-2,3-Dihydroxy-3-methylbutanoate. (R)-2,3-Dihydroxy-3-methylbutanoate + NADP+ <=> 3-Hydroxy-3-methyl-2-oxobutanoic acid + NADPH + H+ (R04440, EC 1.1.1.86). Catalysed by ketol-acid reductoisomerase: ilvC.
- Alternative to steps 2-3: (S)-2-Acetolactate => (R)-2,3-Dihydroxy-3-methylbutanoate. (R)-2,3-Dihydroxy-3-methylbutanoate + NADP+ <=> (S)-2-Acetolactate + NADPH + H+ (R04439, EC 1.1.1.86). Catalysed by ketol-acid reductoisomerase: ilvC.
Step 4: (R)-2,3-Dihydroxy-3-methylbutanoate => 3-Methyl-2-oxobutanoic acid. (R)-2,3-Dihydroxy-3-methylbutanoate <=> 3-Methyl-2-oxobutanoic acid + H2O (R04441, EC 4.2.1.9). Catalysed by dihydroxy-acid dehydratase: ilvD (L0B52_04920).
Step 5: 3-Methyl-2-oxobutanoic acid => L-Valine. L-Valine + 2-Oxoglutarate <=> 3-Methyl-2-oxobutanoic acid + L-Glutamate (R01214, EC 2.6.1.42). Catalysed by branched-chain amino acid aminotransferase: ilvE (L0B52_04420).
Step 6: New starting compound: 2-Oxobutanoate => (S)-2-Aceto-2-hydroxybutanoate. Pyruvate + 2-Oxobutanoate <=> (S)-2-Aceto-2-hydroxybutanoate + CO2 (R08648, EC 2.2.1.6). Catalysed by acetolactate synthase I/II/III large subunit: ilvB; acetolactate synthase I/III small subunit: ilvN.
Step 7: (S)-2-Aceto-2-hydroxybutanoate <=> (R)-3-Hydroxy-3-methyl-2-oxopentanoate (R05069, EC 1.1.1.86). Catalysed by ketol-acid reductoisomerase: ilvC.
Step 8: (R)-3-Hydroxy-3-methyl-2-oxopentanoate <=> (R)-2,3-Dihydroxy-3-methylpentanoate. (R)-2,3-Dihydroxy-3-methylpentanoate + NADP+ <=> (R)-3-Hydroxy-3-methyl-2-oxopentanoate + NADPH + H+ (R05068, EC 1.1.1.86). Catalysed by ketol-acid reductoisomerase: ilvC.
Step 9: (R)-2,3-Dihydroxy-3-methylpentanoate => (S)-3-Methyl-2-oxopentanoic acid. (R)-2,3-Dihydroxy-3-methylpentanoate <=> (S)-3-Methyl-2-oxopentanoic acid + H2O (R05070, EC 4.2.1.9). Catalysed by dihydroxy-acid dehydratase: ilvD.
Step 10: (S)-3-Methyl-2-oxopentanoic acid => L-Isoleucine. L-Isoleucine + 2-Oxoglutarate <=> (S)-3-Methyl-2-oxopentanoic acid + L-Glutamate (R02199, EC 2.6.1.42). Catalysed by branched-chain amino acid aminotransferase: ilvE.

Leucine biosynthesis, 2-oxoisovalerate => 2-oxoisocaproate (module M00432, complete in this genome):
Step 1: 3-Methyl-2-oxobutanoic acid + Acetyl-CoA => alpha-Isopropylmalate. alpha-Isopropylmalate + CoA <=> Acetyl-CoA + 3-Methyl-2-oxobutanoic acid + H2O (R01213, EC 2.3.3.13). Catalysed by 2-isopropylmalate synthase: leuA (L0B52_03625).
Step 2: alpha-Isopropylmalate <=> (2R,3S)-3-Isopropylmalate. alpha-Isopropylmalate <=> 2-Isopropylmaleate + H2O (R03968, EC 4.2.1.33). Catalysed by 3-isopropylmalate/(R)-2-methylmalate dehydratase large subunit: leuC (L0B52_01220); 3-isopropylmalate/(R)-2-methylmalate dehydratase small subunit: leuD (L0B52_01225). Then: (2R,3S)-3-Isopropylmalate <=> 2-Isopropylmaleate + H2O (R04001, EC 4.2.1.33). Catalysed by 3-isopropylmalate/(R)-2-methylmalate dehydratase large subunit: leuC; 3-isopropylmalate/(R)-2-methylmalate dehydratase small subunit: leuD.
Step 3: (2R,3S)-3-Isopropylmalate => 4-Methyl-2-oxopentanoate. (2R,3S)-3-Isopropylmalate + NAD+ <=> (2S)-2-Isopropyl-3-oxosuccinate + NADH + H+ (R04426, EC 1.1.1.85). Catalysed by 3-isopropylmalate dehydrogenase: leuB (L0B52_01230). Then: 4-Methyl-2-oxopentanoate + CO2 <=> (2S)-2-Isopropyl-3-oxosuccinate (R01652). Non-enzymatic.

Isoleucine biosynthesis, pyruvate => 2-oxobutanoate (module M00535, partly present):
Step 1: Pyruvate => (R)-2-Methylmalate. Reaction R07399. No gene is listed for this step.
Step 2: (R)-2-Methylmalate => 2-Methylmaleate. (R)-2-Methylmalate <=> 2-Methylmaleate + H2O (R03896, EC 4.2.1.35). Catalysed by 3-isopropylmalate/(R)-2-methylmalate dehydratase large subunit: leuC; 3-isopropylmalate/(R)-2-methylmalate dehydratase small subunit: leuD.
Step 3: 2-Methylmaleate => D-erythro-3-Methylmalate. 2-Methylmaleate + H2O <=> D-erythro-3-Methylmalate (R03898, EC 4.2.1.35). Catalysed by 3-isopropylmalate/(R)-2-methylmalate dehydratase large subunit: leuC; 3-isopropylmalate/(R)-2-methylmalate dehydratase small subunit: leuD.
Step 4: D-erythro-3-Methylmalate => 2-Oxobutanoate. 2-Oxobutanoate + CO2 + NADH + H+ <=> D-erythro-3-Methylmalate + NAD+ (R00994, EC 1.1.1.85). Catalysed by 3-isopropylmalate dehydrogenase: leuB.

Further reactions:
- L-Threonine => 2-Oxobutanoate. L-Threonine <=> 2-Oxobutanoate + Ammonia (R00996, EC 4.3.1.19). Catalysed by threonine dehydratase: ilvA (L0B52_01455).
- 3-Methyl-2-oxobutanoic acid <=> L-Valine. L-Valine + Pyruvate <=> 3-Methyl-2-oxobutanoic acid + L-Alanine (R01215, EC 2.6.1.66). Catalysed by valine--pyruvate aminotransferase: L0B52_08325; alanine-synthesizing transaminase: L0B52_09010.
- L-Leucine <=> 4-Methyl-2-oxopentanoate. L-Leucine + 2-Oxoglutarate <=> 4-Methyl-2-oxopentanoate + L-Glutamate (R01090, EC 2.6.1.42). Catalysed by branched-chain amino acid aminotransferase: ilvE.

Modules complete in this genome:
- Valine/isoleucine biosynthesis, pyruvate => valine / 2-oxobutanoate => isoleucine (M00019)
- Isoleucine biosynthesis, threonine => 2-oxobutanoate => isoleucine (M00570)
- Leucine biosynthesis, 2-oxoisovalerate => 2-oxoisocaproate (M00432)
